AGORA2 Anaerostipes hadrus ERR2221199: Pyrimidine synthesis
Organism: Anaerostipes hadrus ERR2221199
12 reactions and 19 genes.

- 2 ATP + L-glutamine + H2O + Bicarbonate -> 2 ADP + Carbamoyl phosphate + L-glutamate + 2 H+ + phosphate in the cytosol. Carbamoyl-Phosphate Synthase (Glutamine-Hydrolysing) (EC 6.3.5.5), encoded by ERR2221199.contigs.RAST.CDS.1634 and (ERR2221199.contigs.RAST.CDS.1459 or ERR2221199.contigs.RAST.CDS.1635).
- L-aspartate + Carbamoyl phosphate -> N-Carbamoyl-L-aspartate + H+ + phosphate in the cytosol. aspartate carbamoyltransferase (EC 2.1.3.2), encoded by ERR2221199.contigs.RAST.CDS.3075 or ERR2221199.contigs.RAST.CDS.3074.
- (S)-dihydroorotate + H2O <-> N-Carbamoyl-L-aspartate + H+ in the cytosol. Dihydroorotase (EC 3.5.2.3), encoded by ERR2221199.contigs.RAST.CDS.2466.
- ATP + L-glutamine + H2O + UTP -> ADP + CTP + L-glutamate + 2 H+ + phosphate in the cytosol. CTP Synthase (Glutamine) (EC 6.3.4.2), encoded by ERR2221199.contigs.RAST.CDS.868.
- (S)-dihydroorotate + Ubiquinone-8 -> Orotate + Ubiquinol-8 in the cytosol. dihydoorotic acid dehydrogenase (quinone8) (EC 1.3.5.2), encoded by ERR2221199.contigs.RAST.CDS.1527 and (ERR2221199.contigs.RAST.CDS.1526 or ERR2221199.contigs.RAST.CDS.2990).
- Orotate + 5-Phospho-alpha-D-ribose 1-diphosphate -> Orotidine 5-phosphate + Diphosphate in the cytosol. Orotidine-5-phosphate pyrophosphate phosphoribosyltransferase (EC 2.4.2.10), encoded by ERR2221199.contigs.RAST.CDS.1529.
- H+ + Orotidine 5-phosphate -> CO2 + UMP in the cytosol. Orotidine-5-Phosphate Decarboxylase (EC 4.1.1.23), encoded by ERR2221199.contigs.RAST.CDS.1525.
- (S)-dihydroorotate + Menaquinone 8 -> Menaquinol 8 + Orotate in the cytosol. dihydroorotic acid (menaquinone-8) (EC 1.3.5.2), encoded by ERR2221199.contigs.RAST.CDS.1527 and (ERR2221199.contigs.RAST.CDS.2990 or ERR2221199.contigs.RAST.CDS.1526).
- ATP + Uridine -> ADP + H+ + UMP in the cytosol. Uridine Kinase (ATP:Uridine) (EC 2.7.1.213, 2.7.1.48), encoded by ERR2221199.contigs.RAST.CDS.2420.
- GTP + Uridine -> GDP + H+ + UMP in the cytosol. uridine kinase (GTP:Uridine) (EC 2.7.1.48), encoded by ERR2221199.contigs.RAST.CDS.2420.
- ITP(3-) + Uridine -> H+ + IDP(3-) + UMP in the cytosol. uridine kinase (ITP:Uridine) (EC 2.7.1.48), encoded by ERR2221199.contigs.RAST.CDS.2420.
- alpha-D-Ribose 5-phosphate + uracil <-> H2O + Pseudouridine 5-phosphate in the cytosol. yUMP synthetase (EC 4.2.1.70), encoded by (ERR2221199.contigs.RAST.CDS.1243 and (ERR2221199.contigs.RAST.CDS.3095 or ERR2221199.contigs.RAST.CDS.1345)) or (ERR2221199.contigs.RAST.CDS.2432 and ERR2221199.contigs.RAST.CDS.2435 and ERR2221199.contigs.RAST.CDS.2310 and unknown genes.

Genes: ERR2221199.contigs.RAST.CDS.3075, ERR2221199.contigs.RAST.CDS.3074, ERR2221199.contigs.RAST.CDS.1634, ERR2221199.contigs.RAST.CDS.1459, ERR2221199.contigs.RAST.CDS.1635, ERR2221199.contigs.RAST.CDS.868, ERR2221199.contigs.RAST.CDS.1527, ERR2221199.contigs.RAST.CDS.1526, ERR2221199.contigs.RAST.CDS.2990, ERR2221199.contigs.RAST.CDS.2466, ERR2221199.contigs.RAST.CDS.1525, ERR2221199.contigs.RAST.CDS.1529, ERR2221199.contigs.RAST.CDS.2420, ERR2221199.contigs.RAST.CDS.1243, ERR2221199.contigs.RAST.CDS.3095, ERR2221199.contigs.RAST.CDS.1345, ERR2221199.contigs.RAST.CDS.2432, ERR2221199.contigs.RAST.CDS.2435, ERR2221199.contigs.RAST.CDS.2310